# External stimuli response > light > UV-B light > transcriptional regulator (HY5)

Organism: Lotus japonicus
Source: MapMan bin assignment (MapMan store resource 543)

Genes assigned to this bin (2):
- lotjagi6g1v0183200
- lotjagi3g1v0082400

Identifier: 26.1.3.2
Parent bin: External stimuli response > light > UV-B light
